MapMan bin: Protein biosynthesis > ribosome biogenesis > large ribosomal subunit (LSU) > LSU processome > 60S ribosomal subunit cytoplasmic maturation > elongation-factor-like regulatory GTPase (Efl1)
Species: Setaria italica
Database: MapMan bin assignment (PLAZA 5.0)
Identifier: 17.1.2.2.3.4
Parent bin: Protein biosynthesis > ribosome biogenesis > large ribosomal subunit (LSU) > LSU processome > 60S ribosomal subunit cytoplasmic maturation

Genes assigned to this bin (2):
- Seita.1G184700
- Seita.9G153800
